FAD biosynthesis in Sphingosinicella soli

Class: Cofactor biosynthesis. Proteins placed by automatic annotation (unreviewed entries).

Sub-pathway: FAD from FMN
Step 1 of 1: FAD synthase (EC 2.7.7.2); riboflavin kinase (EC 2.7.1.26). Genes: GGQ98_000905 (A0A7W7F861)
  FMN + ATP + H(+) = FAD + diphosphate [RHEA:17237]
  riboflavin + ATP = FMN + ADP + H(+) [RHEA:14357]
